5,6,7,8-tetrahydromethanopterin biosynthesis in Halonotius roseus

Class: Cofactor biosynthesis. Proteins placed by automatic annotation (unreviewed entries).

Member: GTP cyclohydrolase IV (EC 3.5.4.39). Genes: mptA (EWF95_06095, A0A544QMG0)
  GTP + H2O = 7,8-dihydroneopterin 2',3'-cyclic phosphate + formate + diphosphate + H(+) [RHEA:25860]
Member: beta-ribofuranosylphenol 5'-phosphate synthase (EC 2.4.2.54). Genes: EWF95_08740 (A0A544QNV9)
  5-phospho-alpha-D-ribose 1-diphosphate + 4-hydroxybenzoate + H(+) = 4-(beta-D-ribofuranosyl)phenol 5'-phosphate + CO2 + diphosphate [RHEA:48556]
